FMN biosynthesis in Drosophila pseudoobscura pseudoobscura

Class: Cofactor biosynthesis. Proteins placed by automatic annotation (unreviewed entries).

Sub-pathway: FMN from riboflavin (ATP route)
Step 1 of 1: riboflavin kinase (EC 2.7.1.26). Genes: Rfk (A0A6I8URK6)
  riboflavin + ATP = FMN + ADP + H(+) [RHEA:14357]
